AGORA2 Clostridiales incertae sedis nov ERR1022419: Fatty acid oxidation
Organism: Clostridiales incertae sedis nov ERR1022419
9 reactions and 10 genes.

reaction | equation | compartment | EC | gene rule | PMID
acetyl-CoA C-acyltransferase (butanoyl-CoA) (r) | Acetyl-CoA + Butanoyl-CoA <=> 3-Oxohexanoyl-CoA + Coenzyme A | cytosol | 2.3.1.16 | (Clostridiales_incertae_sedis_nov_ERR1022419.RAST.CDS.2004 or Clostridiales_incertae_sedis_nov_ERR1022419.RAST.CDS.2003 or Clostridiales_incertae_sedis_nov_ERR1022419.RAST.CDS.486 or Clostridiales_incertae_sedis_nov_ERR1022419.RAST.CDS.1992 or Clostridiales_incertae_sedis_nov_ERR1022419.RAST.CDS.3655) or (Clostridiales_incertae_sedis_nov_ERR1022419.RAST.CDS.1992 or Clostridiales_incertae_sedis_nov_ERR1022419.RAST.CDS.2003 or Clostridiales_incertae_sedis_nov_ERR1022419.RAST.CDS.2004 or Clostridiales_incertae_sedis_nov_ERR1022419.RAST.CDS.486) | -
acetyl-CoA C-acyltransferase (hexanoyl-CoA) (r) | Acetyl-CoA + Hexanoyl-CoA (n-C6:0CoA) <=> 3-Oxooctanoyl-CoA + Coenzyme A | cytosol | 2.3.1.16 | Clostridiales_incertae_sedis_nov_ERR1022419.RAST.CDS.486 or Clostridiales_incertae_sedis_nov_ERR1022419.RAST.CDS.2004 or Clostridiales_incertae_sedis_nov_ERR1022419.RAST.CDS.2003 or Clostridiales_incertae_sedis_nov_ERR1022419.RAST.CDS.1992 | -
acetyl-CoA C-acyltransferase (octanoyl-CoA) (r) | Acetyl-CoA + Octanoyl-CoA (n-C8:0CoA) <=> 3-Oxodecanoyl-CoA + Coenzyme A | cytosol | 2.3.1.16 | (Clostridiales_incertae_sedis_nov_ERR1022419.RAST.CDS.1992 or Clostridiales_incertae_sedis_nov_ERR1022419.RAST.CDS.2004 or Clostridiales_incertae_sedis_nov_ERR1022419.RAST.CDS.2003 or Clostridiales_incertae_sedis_nov_ERR1022419.RAST.CDS.486) or (Clostridiales_incertae_sedis_nov_ERR1022419.RAST.CDS.1992 or Clostridiales_incertae_sedis_nov_ERR1022419.RAST.CDS.486 or Clostridiales_incertae_sedis_nov_ERR1022419.RAST.CDS.2004 or Clostridiales_incertae_sedis_nov_ERR1022419.RAST.CDS.2003) | -
acetyl-CoA C-acyltransferase (decanoyl-CoA) (r) | Acetyl-CoA + Decanoyl-CoA (n-C10:0CoA) <=> 3-Oxododecanoyl-CoA + Coenzyme A | cytosol | 2.3.1.16 | (Clostridiales_incertae_sedis_nov_ERR1022419.RAST.CDS.486 or Clostridiales_incertae_sedis_nov_ERR1022419.RAST.CDS.2003 or Clostridiales_incertae_sedis_nov_ERR1022419.RAST.CDS.2004 or Clostridiales_incertae_sedis_nov_ERR1022419.RAST.CDS.1992) or (Clostridiales_incertae_sedis_nov_ERR1022419.RAST.CDS.2004 or Clostridiales_incertae_sedis_nov_ERR1022419.RAST.CDS.2003 or Clostridiales_incertae_sedis_nov_ERR1022419.RAST.CDS.486 or Clostridiales_incertae_sedis_nov_ERR1022419.RAST.CDS.1992) | -
acetyl-CoA C-acyltransferase (dodecanoyl-CoA) (r) | Acetyl-CoA + Dodecanoyl-CoA (n-C12:0CoA) <=> 3-Oxotetradecanoyl-CoA + Coenzyme A | cytosol | 2.3.1.16 | (Clostridiales_incertae_sedis_nov_ERR1022419.RAST.CDS.486 or Clostridiales_incertae_sedis_nov_ERR1022419.RAST.CDS.2004 or Clostridiales_incertae_sedis_nov_ERR1022419.RAST.CDS.2003 or Clostridiales_incertae_sedis_nov_ERR1022419.RAST.CDS.1992) or (Clostridiales_incertae_sedis_nov_ERR1022419.RAST.CDS.486 or Clostridiales_incertae_sedis_nov_ERR1022419.RAST.CDS.2003 or Clostridiales_incertae_sedis_nov_ERR1022419.RAST.CDS.2004 or Clostridiales_incertae_sedis_nov_ERR1022419.RAST.CDS.1992) | -
acetyl-CoA C-acyltransferase (tetradecanoyl-CoA) (r) | Acetyl-CoA + Tetradecanoyl-CoA (n-C14:0CoA) <=> 3-oxopalmitoyl-CoA(4-) + Coenzyme A | cytosol | 2.3.1.16 | Clostridiales_incertae_sedis_nov_ERR1022419.RAST.CDS.1992 or Clostridiales_incertae_sedis_nov_ERR1022419.RAST.CDS.2004 or Clostridiales_incertae_sedis_nov_ERR1022419.RAST.CDS.2003 or Clostridiales_incertae_sedis_nov_ERR1022419.RAST.CDS.486 | -
Acetyl Coenzyme A Carboxylase | Acetyl-CoA + ATP + Bicarbonate => ADP + proton + Malonyl-CoA + hydrogenphosphate | cytosol | 6.4.1.2 | Clostridiales_incertae_sedis_nov_ERR1022419.RAST.CDS.1307 or Clostridiales_incertae_sedis_nov_ERR1022419.RAST.CDS.1308 | -
Malonyl Coenzyme A-Acp Transacylase | acyl carrier protein + Malonyl-CoA <=> Coenzyme A + Malonyl-[acyl-carrier protein] | cytosol | 2.3.1.85 | Clostridiales_incertae_sedis_nov_ERR1022419.RAST.CDS.1303 or (Clostridiales_incertae_sedis_nov_ERR1022419.RAST.CDS.2856 or Clostridiales_incertae_sedis_nov_ERR1022419.RAST.CDS.1311) | -
Acetyl Coenzyme A Acp Transacylase | acyl carrier protein + Acetyl-CoA <=> Acetyl-ACP + Coenzyme A | cytosol | 2.3.1.38 | Clostridiales_incertae_sedis_nov_ERR1022419.RAST.CDS.2856 or Clostridiales_incertae_sedis_nov_ERR1022419.RAST.CDS.1311 | -

Genes: Clostridiales_incertae_sedis_nov_ERR1022419.RAST.CDS.2004, Clostridiales_incertae_sedis_nov_ERR1022419.RAST.CDS.2003, Clostridiales_incertae_sedis_nov_ERR1022419.RAST.CDS.486, Clostridiales_incertae_sedis_nov_ERR1022419.RAST.CDS.1992, Clostridiales_incertae_sedis_nov_ERR1022419.RAST.CDS.3655, Clostridiales_incertae_sedis_nov_ERR1022419.RAST.CDS.1307, Clostridiales_incertae_sedis_nov_ERR1022419.RAST.CDS.1308, Clostridiales_incertae_sedis_nov_ERR1022419.RAST.CDS.2856, Clostridiales_incertae_sedis_nov_ERR1022419.RAST.CDS.1311, Clostridiales_incertae_sedis_nov_ERR1022419.RAST.CDS.1303